Organism: Methanogenium organophilum DSM 3596, genome GCF_026684035.1 (Euryarchaeota); 1 of 18 orthologous groups of one pathway present.

- VirB11, Type IV secretion system ATPase VirB11/Archaellum biosynthesis ATPase ArlI/FlaI (COG0630): OU421_RS05110 (WP_268187530.1, 610 aa), OU421_RS09940 (WP_268187904.1, 700 aa), OU421_RS11565 (WP_268186254.1, 620 aa)
Not found in this genome: VirB1 (COG6031), VirB2 (COG3838), VirB3 (COG3702), VirB4 (COG3451), VirB5 (COG6032), VirB6 (COG3704), VirB7 (COG6033), VirB8 (COG3736), VirB9 (COG3504), VirB10 (COG2948), VirD2 (COG3843), VirD4 (COG3505), VirJ (COG3946), TraF (COG4959), TrbD (COG5268), TrbF (COG3701), TrbL (COG3846)

Pathway or system: Type IV secretion system.
